Archaeal ribosomal proteins in Egibacter rhizosphaerae EGI 80759

Genome GCF_004322855.1 (Actinomycetota); 1 of 33 orthologous groups present.

- RPL40A, Ribosomal protein L40E (COG1552): ER308_RS14315 (WP_131155613.1, 439 aa)
Not found in this genome: Rpl7Ae (COG1358), RPP1A (COG2058), RPL13 (COG4352), RPL14A (COG2163), RPL15A (COG1632), RPL18A (COG1727), RPL19A (COG2147), RPL20A (COG2157), RPL21A (COG2139), RPL24A (COG2075), RPL30E (COG1911), RPL31A (COG2097), Rpl32e (COG1717), RPL34A (COG2174), Rpl35A (COG2451), RPL43A (COG1997), RPL37A (COG2126), RPL39 (COG2167), RPL42A (COG1631), RPS3A (COG1890), RPS4A (COG1471), RPS6A (COG2125), RPS8A (COG2007), RPS17A (COG1383), RPS19A (COG2238), RPS24A (COG2004), RPS25 (COG4901), RPS26B (COG4830), RPS27ae (COG1998), RPS27A (COG2051), RPS28A (COG2053), RPS30 (COG4919)
